A KEGG organism pathway
Organism: Spirosoma oryzicola (Prokaryotes > Bacteria > Bacteroidota > Spirosoma)
The steps and any description are KEGG's general ones. This genome's genes are matched to them by orthology.

Reactions
  Daidzin => Daidzein. Daidzin + H2O <=> Daidzein + beta-D-Glucose (R13051, EC 3.2.1.21). Catalysed by beta-glucosidase: LQ777_08105, LQ777_15495; beta-glucosidase: LQ777_05190.
  Genistin => Genistein. Genistin + H2O <=> Genistein + beta-D-Glucose (R13052, EC 3.2.1.21). Catalysed by beta-glucosidase: LQ777_08105, LQ777_15495; beta-glucosidase: LQ777_05190.
  Rutin => Isoquercitrin. Rutin + H2O <=> Isoquercitrin + beta-L-Rhamnose (R13063, EC 3.2.1.40). Catalysed by alpha-L-rhamnosidase: LQ777_11355, LQ777_11550, LQ777_25400, LQ777_20765.
  Isoquercitrin => Quercetin. Isoquercitrin + H2O <=> Quercetin + beta-D-Glucose (R13065, EC 3.2.1.21). Catalysed by beta-glucosidase: LQ777_08105, LQ777_15495; beta-glucosidase: LQ777_05190.
  Naringin => Naringenin 7-O-beta-D-glucoside. Naringin + H2O <=> Naringenin 7-O-beta-D-glucoside + beta-L-Rhamnose (R13064, EC 3.2.1.40). Catalysed by alpha-L-rhamnosidase: LQ777_11355, LQ777_11550, LQ777_25400, LQ777_20765.
  Naringenin 7-O-beta-D-glucoside => Naringenin. Naringenin 7-O-beta-D-glucoside + H2O <=> Naringenin + beta-D-Glucose (R13081, EC 3.2.1.21). Catalysed by beta-glucosidase: LQ777_08105, LQ777_15495; beta-glucosidase: LQ777_05190.

Name of this pathway: Degradation of flavonoids - Spirosoma oryzicola
KEGG pathway soq00946
Class: Metabolism > Biosynthesis of other secondary metabolites
